Molybdopterin biosynthesis in Actinacidiphila bryophytorum DS3

Genome GCF_024927965.1 (Actinomycetota); 9 of 12 orthologous groups present.

- ModA, ABC-type molybdate transport system, periplasmic component (COG0725): NYE86_RS24925 (WP_259442969.1, 261 aa)
- ModB, ABC-type molybdate transport system, permease component (COG4149): NYE86_RS24930 (WP_259440923.1, 288 aa)
- MoaA, GTP 3',8-cyclase MoaA (COG2896; EC 4.1.99.22): NYE86_RS10395 (WP_259438525.1, 329 aa), NYE86_RS21205 (WP_259440294.1, 341 aa)
  GTP + AH2 + S-adenosyl-L-methionine = (8S)-3',8-cyclo-7,8-dihydroguanosine 5'-triphosphate + 5'-deoxyadenosine + L-methionine + A + H(+)
- MoaC, Molybdenum cofactor biosynthesis enzyme MoaC (COG0315; EC 4.6.1.17): NYE86_RS04400 (WP_259437593.1, 160 aa)
  (8S)-3',8-cyclo-7,8-dihydroguanosine 5'-triphosphate = cyclic pyranopterin phosphate + diphosphate
- MoaE, Molybdopterin synthase catalytic subunit MoaE (COG0314; EC 2.8.1.12): NYE86_RS29115 (WP_259441560.1, 147 aa)
  2 [molybdopterin-synthase sulfur-carrier protein]-C-terminal-Gly-aminoethanethioate + cyclic pyranopterin phosphate + H2O = molybdopterin + 2 [molybdopterin-synthase sulfur-carrier protein]-C-terminal Gly-Gly + 2 H(+)
- MoaD, Molybdopterin synthase sulfur carrier subunit MoaD (COG1977; EC 2.8.1.12): NYE86_RS03585 (WP_205047915.1, 91 aa), NYE86_RS05635 (WP_205042211.1, 92 aa)
  2 [molybdopterin-synthase sulfur-carrier protein]-C-terminal-Gly-aminoethanethioate + cyclic pyranopterin phosphate + H2O = molybdopterin + 2 [molybdopterin-synthase sulfur-carrier protein]-C-terminal Gly-Gly + 2 H(+)
- ThiF, Molybdopterin biosynthesis adenylyltransferase (COG0476; EC 2.7.7.80): NYE86_RS16720 (WP_259439517.1, 494 aa), NYE86_RS29240 (WP_259441578.1, 392 aa), NYE86_RS33375 (WP_259442214.1, 390 aa)
  [molybdopterin-synthase sulfur-carrier protein]-C-terminal Gly-Gly + ATP + H(+) = [molybdopterin-synthase sulfur-carrier protein]-C-terminal Gly-Gly-AMP + diphosphate
- MoeA, Molybdopterin Mo-transferase (COG0303; EC 2.10.1.1): NYE86_RS00360 (WP_259436924.1, 474 aa), NYE86_RS04395 (WP_259437592.1, 443 aa)
  adenylyl-molybdopterin + molybdate = Mo-molybdopterin + AMP + H(+)
- MoaB, Molybdopterin adenylyltransferase MoaB/MogA (COG0521; EC 2.7.7.75): NYE86_RS04405 (WP_259437594.1, 177 aa)
  molybdopterin + ATP + H(+) = adenylyl-molybdopterin + diphosphate
Not found in this genome: ModC (COG4148), MobA (COG0746), MobB (COG1763)
